MapMan bin: Protein homeostasis > ubiquitin-proteasome system > ubiquitin-fold protein conjugation > URM conjugation > ubiquitin-fold protein (URM1)
Species: Oryza sativa ssp. indica
Database: MapMan bin assignment (PLAZA 5.0)
Identifier: 19.2.2.7.1
Parent bin: Protein homeostasis > ubiquitin-proteasome system > ubiquitin-fold protein conjugation > URM conjugation

Genes assigned to this bin (1):
- OsR498G0714255400.01
